Organism: Solanum tuberosum
Source: MapMan bin assignment (PLAZA 5.0)

Component POP1 (1):
LOC102587217

Component RPP30/POP2 (1):
LOC102585350

Component RPP38/POP3 (1):
- PGSC0003DMG400001120

Component RPP29/POP4 (2):
- LOC102584232 (uncharacterized LOC102584232)
- LOC107059532 (uncharacterized LOC107059532)

Component RPP14/POP5 (1):
LOC102587401

Component RPP25/POP6 or RPP20/POP7 (5):
LOC102579263, LOC102582242, LOC102587675, LOC102602957, PGSC0003DMG400003423

Component RPP21 (4):
LOC102588959, LOC102600226, PGSC0003DMG401005999, PGSC0003DMG402005999

MapMan bin: RNA processing > ribonuclease activities > RNA-dependent RNase P complex
Identifier: 16.6.3
Parent bin: RNA processing > ribonuclease activities
Child terms with annotated genes: RNA processing > ribonuclease activities > RNA-dependent RNase P complex > component POP1 (1); RNA processing > ribonuclease activities > RNA-dependent RNase P complex > component RPP30/POP2 (1); RNA processing > ribonuclease activities > RNA-dependent RNase P complex > component RPP38/POP3 (1); RNA processing > ribonuclease activities > RNA-dependent RNase P complex > component RPP29/POP4 (2); RNA processing > ribonuclease activities > RNA-dependent RNase P complex > component RPP14/POP5 (1); RNA processing > ribonuclease activities > RNA-dependent RNase P complex > component RPP25/POP6 or RPP20/POP7 (5); RNA processing > ribonuclease activities > RNA-dependent RNase P complex > component RPP21 (4)
